Pyridoxine 5'-phosphate biosynthesis in Amycolatopsis saalfeldensis

Class: Cofactor biosynthesis. Proteins placed by automatic annotation (unreviewed entries).

Sub-pathway: pyridoxine 5'-phosphate from D-erythrose 4-phosphate
Step 3 of 5: phosphoserine transaminase (EC 2.6.1.52). Genes: serC (SAMN04489732_105280, A0A1H8WKG3)
  4-(phosphooxy)-L-threonine + 2-oxoglutarate = (R)-3-hydroxy-2-oxo-4-phosphooxybutanoate + L-glutamate [RHEA:16573]
  O-phospho-L-serine + 2-oxoglutarate = 3-phosphooxypyruvate + L-glutamate [RHEA:14329]
